Pathway: Tyrosine metabolism - Mycolicibacterium phocaicum
KEGG pathway mphu00350
Organism: Mycolicibacterium phocaicum (Prokaryotes > Bacteria > Actinomycetota > Mycolicibacterium)
Genes are placed on KEGG's reference pathway by orthology. The organism may not use every step.
Class: Metabolism > Amino acid metabolism

[Tyrosine degradation, tyrosine => homogentisate (module M00044, partly present)]
1) L-Tyrosine <=> 3-(4-Hydroxyphenyl)pyruvate. L-Tyrosine + 2-Oxoglutarate <=> 3-(4-Hydroxyphenyl)pyruvate + L-Glutamate (R00734, EC 2.6.1.9). Catalysed by histidinol-phosphate aminotransferase: MPHO_49000, hisC (MPHO_02600), MPHO_18270, pat (MPHO_40140).
2) 3-(4-Hydroxyphenyl)pyruvate => Homogentisate. 3-(4-Hydroxyphenyl)pyruvate + Oxygen <=> Homogentisate + CO2 (R02521, EC 1.13.11.27). Catalysed by 4-hydroxyphenylpyruvate dioxygenase: MPHO_06980.
3) Homogentisate => 4-Maleylacetoacetate. Homogentisate + Oxygen <=> 4-Maleylacetoacetate (R02519, EC 1.13.11.5). Catalysed by homogentisate 1,2-dioxygenase: hmgA_2 (MPHO_56650), hmgA_1 (MPHO_06970).
4) 4-Maleylacetoacetate => 4-Fumarylacetoacetate. Reaction R03181. No gene is listed for this step.
5) 4-Fumarylacetoacetate => Acetoacetate + Fumarate. Acetoacetate + Fumarate <=> 4-Fumarylacetoacetate + H2O (R01364, EC 3.7.1.2). Catalysed by fumarylacetoacetase: MPHO_06960.

[Further reactions]
3,4-Dihydroxyphenylacetaldehyde => 3,4-Dihydroxyphenylacetate. 3,4-Dihydroxyphenylacetaldehyde + NAD+ + H2O <=> 3,4-Dihydroxyphenylacetate + NADH + H+ (R03300, EC 1.2.1.39). Catalysed by phenylacetaldehyde dehydrogenase: MPHO_29220.
3,4-Dihydroxyphenylacetate => Homovanillate. S-Adenosyl-L-methionine + 3,4-Dihydroxyphenylacetate <=> S-Adenosyl-L-homocysteine + Homovanillate (R03304, EC 2.1.1.6). Catalysed by catechol O-methyltransferase: MPHO_04170.
Tyramine => 4-Hydroxyphenylacetaldehyde. Tyramine + H2O + Oxygen <=> 4-Hydroxyphenylacetaldehyde + Ammonia + Hydrogen peroxide (R02382, EC 1.4.3.21, 1.4.3.4). Catalysed by monoamine oxidase: MPHO_01170, MPHO_37520, aofH_1 (MPHO_37670), aofH_2 (MPHO_37680); primary-amine oxidase: MPHO_16020, tynA (MPHO_29200).
4-Hydroxyphenylacetaldehyde <=> 4-Hydroxyphenylacetate. 4-Hydroxyphenylacetaldehyde + NAD+ + H2O <=> 4-Hydroxyphenylacetate + NADH + H+ (R02695, EC 1.2.1.39). Catalysed by phenylacetaldehyde dehydrogenase: MPHO_29220.
4-Hydroxyphenylacetaldehyde => 4-Hydroxyphenylethanol. 4-Hydroxyphenylethanol + NAD+ <=> 4-Hydroxyphenylacetaldehyde + NADH + H+ (R04304, EC 1.1.1.90). Catalysed by aryl-alcohol dehydrogenase: MPHO_51120, MPHO_56090, MPHO_40160.
2-Hydroxyhepta-2,4-dienedioate => 2,4-Dihydroxyhept-2-enedioate. 2-Hydroxyhepta-2,4-dienedioate + H2O <=> 2,4-Dihydroxyhept-2-enedioate (R06897, EC 4.2.1.-). Catalysed by 2-oxo-hept-3-ene-1,7-dioate hydratase: MPHO_29900.
2,4-Dihydroxyhept-2-enedioate => Succinate semialdehyde. Succinate semialdehyde + Pyruvate <=> 2,4-Dihydroxyhept-2-enedioate (R01647, EC 4.1.2.52). Catalysed by 4-hydroxy-2-oxoheptanedioate aldolase: hpcH (MPHO_29890).
Succinate semialdehyde => Succinate. Succinate semialdehyde + NAD+ + H2O <=> Succinate + NADH + H+ (R00713, EC 1.2.1.16). Catalysed by succinate-semialdehyde dehydrogenase / glutarate-semialdehyde dehydrogenase: gabD2_2 (MPHO_52390), MPHO_01260, MPHO_16080, MPHO_28180.
Succinate semialdehyde => Succinate. Succinate semialdehyde + NADP+ + H2O <=> Succinate + NADPH + H+ (R00714, EC 1.2.1.16, 1.2.1.79). Catalysed by succinate-semialdehyde dehydrogenase / glutarate-semialdehyde dehydrogenase: gabD2_2, MPHO_01260, MPHO_16080, MPHO_28180.
2-Oxohept-3-enedioate => 2,4-Dihydroxyhept-2-enedioate. 2-Oxohept-3-enedioate + H2O <=> 2,4-Dihydroxyhept-2-enedioate (R04132, EC 4.2.1.-). Catalysed by 2-oxo-hept-3-ene-1,7-dioate hydratase: MPHO_29900.
Dopamine => 3,4-Dihydroxyphenylacetaldehyde. Dopamine + H2O + Oxygen <=> 3,4-Dihydroxyphenylacetaldehyde + Ammonia + Hydrogen peroxide (R04300, EC 1.4.3.21, 1.4.3.4). Catalysed by monoamine oxidase: MPHO_01170, MPHO_37520, aofH_1, aofH_2; primary-amine oxidase: MPHO_16020, tynA.
Dopamine => 3-Methoxytyramine. S-Adenosyl-L-methionine + Dopamine <=> S-Adenosyl-L-homocysteine + 3-Methoxytyramine (R04301, EC 2.1.1.6). Catalysed by catechol O-methyltransferase: MPHO_04170.
3-Methoxytyramine => 3-Methoxy-4-hydroxyphenylacetaldehyde. 3-Methoxytyramine + H2O + Oxygen <=> 3-Methoxy-4-hydroxyphenylacetaldehyde + Hydrogen peroxide + Ammonia (R04890, EC 1.4.3.4). Catalysed by monoamine oxidase: MPHO_01170, MPHO_37520, aofH_1, aofH_2.
L-Noradrenaline => 3,4-Dihydroxymandelaldehyde. L-Noradrenaline + H2O + Oxygen <=> 3,4-Dihydroxymandelaldehyde + Ammonia + Hydrogen peroxide (R02532, EC 1.4.3.4). Catalysed by monoamine oxidase: MPHO_01170, MPHO_37520, aofH_1, aofH_2.
3,4-Dihydroxymandelate <=> 3-Methoxy-4-hydroxymandelate. S-Adenosyl-L-methionine + 3,4-Dihydroxymandelate <=> S-Adenosyl-L-homocysteine + 3-Methoxy-4-hydroxymandelate (R04887, EC 2.1.1.6). Catalysed by catechol O-methyltransferase: MPHO_04170.
L-Noradrenaline => L-Normetanephrine. S-Adenosyl-L-methionine + L-Noradrenaline <=> S-Adenosyl-L-homocysteine + L-Normetanephrine (R02534, EC 2.1.1.6). Catalysed by catechol O-methyltransferase: MPHO_04170.
L-Normetanephrine => 3-Methoxy-4-hydroxyphenylglycolaldehyde. L-Normetanephrine + H2O + Oxygen <=> 3-Methoxy-4-hydroxyphenylglycolaldehyde + Ammonia + Hydrogen peroxide (R04893, EC 1.4.3.4). Catalysed by monoamine oxidase: MPHO_01170, MPHO_37520, aofH_1, aofH_2.
L-Adrenaline => 3,4-Dihydroxymandelaldehyde. L-Adrenaline + H2O + Oxygen <=> 3,4-Dihydroxymandelaldehyde + Methylamine + Hydrogen peroxide (R02919, EC 1.4.3.4). Catalysed by monoamine oxidase: MPHO_01170, MPHO_37520, aofH_1, aofH_2.
L-Adrenaline => L-Metanephrine. S-Adenosyl-L-methionine + L-Adrenaline <=> S-Adenosyl-L-homocysteine + L-Metanephrine (R02920, EC 2.1.1.6). Catalysed by catechol O-methyltransferase: MPHO_04170.
L-Metanephrine => 3-Methoxy-4-hydroxyphenylglycolaldehyde. L-Metanephrine + H2O + Oxygen <=> 3-Methoxy-4-hydroxyphenylglycolaldehyde + Hydrogen peroxide + Methylamine (R04894, EC 1.4.3.4). Catalysed by monoamine oxidase: MPHO_01170, MPHO_37520, aofH_1, aofH_2.
3,4-Dihydroxyphenylethyleneglycol <=> 3,4-Dihydroxymandelaldehyde. 3,4-Dihydroxyphenylethyleneglycol + NAD+ <=> 3,4-Dihydroxymandelaldehyde + NADH + H+ (R04880, EC 1.1.1.1). Catalysed by alcohol dehydrogenase: MPHO_44640, MPHO_03770; S-(hydroxymethyl)glutathione dehydrogenase / alcohol dehydrogenase: MPHO_01270, MPHO_31250, MPHO_34870; alcohol dehydrogenase, propanol-preferring: MPHO_52280, MPHO_03780, adhA (MPHO_10740).
3,4-Dihydroxyphenylethyleneglycol => 3-Methoxy-4-hydroxyphenylethyleneglycol. S-Adenosyl-L-methionine + 3,4-Dihydroxyphenylethyleneglycol <=> S-Adenosyl-L-homocysteine + 3-Methoxy-4-hydroxyphenylethyleneglycol (R04881, EC 2.1.1.6). Catalysed by catechol O-methyltransferase: MPHO_04170.
